Organism: Parabacteroides chinchillae. Proteins placed by automatic annotation (unreviewed entries).

Sub-pathway: CoA from (R)-pantothenate
Step 1 of 5: pantothenate kinase (EC 2.7.1.33). Genes: coaX (SAMN05444001_10659, A0A8G2F4N7)
  (R)-pantothenate + ATP = (R)-4'-phosphopantothenate + ADP + H(+) [RHEA:16373]
Step 3 of 5: phosphopantothenoylcysteine decarboxylase (EC 4.1.1.36); phosphopantothenate--cysteine ligase (CTP) (EC 6.3.2.5). Genes: coaBC (SAMN05444001_10239, A0A8G2F3Z8)
  N-[(R)-4-phosphopantothenoyl]-L-cysteine + H(+) = (R)-4'-phosphopantetheine + CO2 [RHEA:16793]
  (R)-4'-phosphopantothenate + L-cysteine + CTP = N-[(R)-4-phosphopantothenoyl]-L-cysteine + CMP + diphosphate + H(+) [RHEA:19397]
Step 4 of 5: pantetheine-phosphate adenylyltransferase (EC 2.7.7.3). Genes: coaD (SAMN05444001_10877, A0A8G2F2R6)
  (R)-4'-phosphopantetheine + ATP + H(+) = 3'-dephospho-CoA + diphosphate [RHEA:19801]
Step 5 of 5: dephospho-CoA kinase (EC 2.7.1.24). Genes: coaE (SAMN05444001_11354, A0A8G2BXI0)
  3'-dephospho-CoA + ATP = ADP + CoA + H(+) [RHEA:18245]

Pathway: coenzyme A biosynthesis (cofactor biosynthesis) in Parabacteroides chinchillae.
